Menaquinone biosynthesis in Acetobacter syzygii

Class: Quinol/quinone metabolism. Proteins placed by automatic annotation (unreviewed entries).

Sub-pathway: menaquinol from 1,4-dihydroxy-2-naphthoate
Step 2 of 2: demethylmenaquinone methyltransferase (EC 2.1.1.163); 2-methoxy-6-polyprenyl-1,4-benzoquinol methylase (EC 2.1.1.201). Genes: ubiE (B9K05_10625, A0A270BDD6)
  a 2-demethylmenaquinol + S-adenosyl-L-methionine = a menaquinol + S-adenosyl-L-homocysteine + H(+) [RHEA:42640]
  a 2-methoxy-6-(all-trans-polyprenyl)benzene-1,4-diol + S-adenosyl-L-methionine = a 5-methoxy-2-methyl-3-(all-trans-polyprenyl)benzene-1,4-diol + S-adenosyl-L-homocysteine + H(+) [RHEA:28286]
